L-homoserine biosynthesis in Fucus serratus
Subsystem of 16bestgem Fucus serratus MALE, a genome-scale metabolic model of Fucus serratus. It holds 3 reactions and 8 genes.

reaction | equation | compartment | EC | gene rule | PMID
L-Aspartate-4-semialdehyde:NADP+ oxidoreductase (phosphorylating) | L-aspartate 4-semialdehyde + phosphate + NADP+ <=> L-aspartyl-4-phosphate + NADPH + H+ | cytosol | - | F_serratus_M_contig2097_6437_1 | -
ATP:L-aspartate 4-phosphotransferase | L-aspartate + ATP => L-aspartyl-4-phosphate + ADP | cytosol | - | (F_serratus_M_contig44_13431_1) or (F_serratus_M_contig8_19303_1) or (F_serratus_M_contig1144_1241_1) or (F_serratus_M_contig46_13927_1) or (F_serratus_M_contig2499_7963_1 and F_serratus_M_contig338_10825_1) | -
L-Homoserine:NAD+ oxidoreductase | L-aspartate 4-semialdehyde + NAD(P)H + H+ => L-homoserine + NAD(P)+ | cytosol | - | (F_serratus_M_contig1144_1241_1) or (F_serratus_M_contig46_13896_1) or (F_serratus_M_contig2499_7963_1) or (F_serratus_M_contig338_10825_1) or (F_serratus_M_contig2499_7963_1 and F_serratus_M_contig338_10825_1) or (F_serratus_M_contig46_13927_1) | -